Organism: Massilia eurypsychrophila. Proteins placed by automatic annotation (unreviewed entries).

Sub-pathway: CDP-diacylglycerol from sn-glycerol 3-phosphate
Step 3 of 3: phosphatidate cytidylyltransferase (EC 2.7.7.41). Genes: CR105_07405 (A0A2G8TIK4)
  a 1,2-diacyl-sn-glycero-3-phosphate + CTP + H(+) = a CDP-1,2-diacyl-sn-glycerol + diphosphate [RHEA:16229]

Pathway: CDP-diacylglycerol biosynthesis (phospholipid metabolism) in Massilia eurypsychrophila.
